L-tryptophan biosynthesis in Planococcus massiliensis

Class: Amino-acid biosynthesis. Proteins placed by automatic annotation (unreviewed entries).

Sub-pathway: L-tryptophan from chorismate
Step 1 of 5: anthranilate synthase (EC 4.1.3.27). Genes: trpE (BN1080_03276, A0A098ER32)
  chorismate + L-glutamine = anthranilate + pyruvate + L-glutamate + H(+) [RHEA:21732]
Step 2 of 5: anthranilate phosphoribosyltransferase (EC 2.4.2.18). Genes: trpD2 (BN1080_03058, A0A098EQI6)
  N-(5-phospho-beta-D-ribosyl)anthranilate + diphosphate = 5-phospho-alpha-D-ribose 1-diphosphate + anthranilate [RHEA:11768]
Step 4 of 5: indole-3-glycerol-phosphate synthase (EC 4.1.1.48). Genes: trpC (BN1080_03057, A0A098EP31)
  1-(2-carboxyphenylamino)-1-deoxy-D-ribulose 5-phosphate + H(+) = (1S,2R)-1-C-(indol-3-yl)glycerol 3-phosphate + CO2 + H2O [RHEA:23476]
Step 5 of 5: tryptophan synthase (EC 4.2.1.20). Genes: trpA (BN1080_03055, A0A098EQF8)
  (1S,2R)-1-C-(indol-3-yl)glycerol 3-phosphate + L-serine = D-glyceraldehyde 3-phosphate + L-tryptophan + H2O [RHEA:10532]
Step 5 of 5: tryptophan synthase (EC 4.2.1.20); phosphoribosylanthranilate isomerase (EC 5.3.1.24). Genes: trpB (BN1080_03056, A0A098EP14)
  (1S,2R)-1-C-(indol-3-yl)glycerol 3-phosphate + L-serine = D-glyceraldehyde 3-phosphate + L-tryptophan + H2O [RHEA:10532]
  N-(5-phospho-beta-D-ribosyl)anthranilate = 1-(2-carboxyphenylamino)-1-deoxy-D-ribulose 5-phosphate [RHEA:21540]
